Pathway: Flagellar assembly - Prevotella multiformis
KEGG pathway pmuf02040
Organism: Prevotella multiformis (Prokaryotes > Bacteria > Bacteroidota > Prevotella)
Genes are placed on KEGG's reference pathway by orthology. The organism may not use every step.
Only part of this genome's gene assignments is listed here.
Class: Cellular Processes > Cell motility

Genes
  rpoN (J4864_05300): RNA polymerase sigma-54 factor [K03092]
